Organism: Micromonospora coriariae. Proteins placed by automatic annotation (unreviewed entries).

Member: molybdopterin molybdotransferase (EC 2.10.1.1). Genes: GA0070607_1880 (A0A1C4VBA8), GA0070607_2627 (A0A1C4VTE2)
  adenylyl-molybdopterin + molybdate = Mo-molybdopterin + AMP + H(+) [RHEA:35047]
Member: GTP 3',8-cyclase (EC 4.1.99.22). Genes: moaA (GA0070607_2640, A0A1C4VUC1)
  GTP + AH2 + S-adenosyl-L-methionine = (8S)-3',8-cyclo-7,8-dihydroguanosine 5'-triphosphate + 5'-deoxyadenosine + L-methionine + A + H(+) [RHEA:49576]
Member: cyclic pyranopterin monophosphate synthase (EC 4.6.1.17). Genes: moaC (GA0070607_2625, A0A1C4VTI4)
  (8S)-3',8-cyclo-7,8-dihydroguanosine 5'-triphosphate = cyclic pyranopterin phosphate + diphosphate [RHEA:49580]

Pathway: molybdopterin biosynthesis (cofactor biosynthesis) in Micromonospora coriariae.
